N-acetylmuramate degradation in Fannyhessea vaginae DSM 15829

Class: Amino-sugar metabolism. Proteins placed by automatic annotation (unreviewed entries).

Member: N-acetylmuramic acid 6-phosphate etherase (EC 4.2.1.126). Genes: murQ (HMPREF0091_10080, F1T5I8), murQ (HMPREF0091_11120, F1T6R9)
  N-acetyl-D-muramate 6-phosphate + H2O = N-acetyl-D-glucosamine 6-phosphate + (R)-lactate [RHEA:26410]
